Organism: Marinobacterium marinum. Proteins placed by automatic annotation (unreviewed entries).

Sub-pathway: GMP from XMP (L-Gln route)
Step 1 of 1: GMP synthase (glutamine-hydrolyzing) (EC 6.3.5.2). Genes: guaA (H1S06_03665, A0A7W2ABH7)
  XMP + L-glutamine + ATP + H2O = GMP + L-glutamate + AMP + diphosphate + 2 H(+) [RHEA:11680]

Pathway: GMP biosynthesis (purine metabolism) in Marinobacterium marinum.
